2508708.3 (emmamglass/ProbioticsAndWomensHealth): Fructose and mannose metabolism
Organism: Lactobacillus mulieris
10 reactions and 21 genes.
The model file names no subsystems; reactions are grouped by the subsystem or pathway that their identifiers have in BiGG, VMH, KEGG or MetaCyc, so a group may be only a fragment of its pathway.
The model names genes by KEGG entries, such as marf:CJ739_2575. These are probably homologs, not this organism's own genes.

1. beta-D-Fructan fructohydrolase, EC 3.2.1.80
   Levan + H2O ⇌ D-Fructose  (cytosol)
   Genes: marf:CJ739_2575

2. Protein-N(pai)-phosphohistidine:sugar N(pai)-phosphotransferase, EC 2.7.1.69
   D-Fructose + Protein N-pros-phosphohistidine ⇌ D-fructose-1-phosphate + Protein histidine  (cytosol)
   Genes: ljf:FI9785_213 or ssa:SSA_0222 or lje:BUE77_07695

3. D-Fructose 1-phosphate D-glyceraldehyde-3-phosphate-lyase, EC 4.1.2.13
   D-fructose-1-phosphate ⇌ D-Glyceraldehyde + Glycerone-phosphate  (cytosol)
   Genes: lje:BUE77_06735

4. L-Fuculose-1-Phosphate Lactaldehyde-Lyase, EC 4.1.2.17
   L-Fuculose1-phosphate ⇌ Glycerone-phosphate + L-Lactaldehyde  (cytosol)
   Genes: lbm:DS830_06980

5. Fructose-1-Phosphate Kinase, EC 2.7.1.56
   ATP + D-fructose-1-phosphate ⇌ ADP + H+ + D-fructose-1,6-bisphosphate  (cytosol)
   Genes: lje:BUE77_07700 or lpw:LpgJCM5343_01500

6. Protein-N(pai)-phosphohistidine:sugar N(pai)-phosphotransferase, EC 2.7.1.69
   beta-D-Mannose + Protein N-pros-phosphohistidine ⇌ D-mannose-6-phosphate + Protein histidine  (cytosol)
   Genes: slq:M495_21515 or lzh:D1B17_12095 or lje:BUE77_05615 or lje:BUE77_07375 or lje:BUE77_05605 or lje:BUE77_05610 or lje:BUE77_00345 or lje:BUE77_07380 or lje:BUE77_07385

7. D-mannose-6-phosphate aldose-ketose-isomerase, EC 5.3.1.8
   D-mannose-6-phosphate ⇌ 6-O-phosphonato-beta-D-fructofuranose  (cytosol)
   Genes: lje:BUE77_06195

8. ATP:D-fructose 6-phosphotransferase, EC 2.7.1.1, 2.7.1.4
   ATP + D-Fructose ⇌ ADP + H+ + 6-O-phosphonato-beta-D-fructofuranose  (cytosol)
   Genes: lje:BUE77_07900

9. Protein-N(pai)-phosphohistidine:sugar N(pai)-phosphotransferase, EC 2.7.1.69
   D-Mannitol + Protein N-pros-phosphohistidine ⇌ 1-O-phosphonato-D-mannitol + Protein histidine  (cytosol)
   Genes: dat:HRM2_08670

10. Mannose-1-Phosphate Guanylyltransferase, EC 2.7.7.13
   D-Mannose1-phosphate + GTP → PPi + GDP-mannose  (cytosol)
   Genes: ful:C4N20_04100

Genes: marf:CJ739_2575, lbm:DS830_06980, ljf:FI9785_213, ssa:SSA_0222, lje:BUE77_07695, slq:M495_21515, lzh:D1B17_12095, lje:BUE77_05615, lje:BUE77_07375, lje:BUE77_05605, lje:BUE77_05610, lje:BUE77_00345, lje:BUE77_07380, lje:BUE77_07385, lje:BUE77_06195, dat:HRM2_08670, lje:BUE77_07900, lje:BUE77_06735, lje:BUE77_07700, lpw:LpgJCM5343_01500, ful:C4N20_04100